Receptor: HFE
Organism: Ovis aries

Ligands in cell-cell communication lists:
1. B2M (Beta-2-microglobulin): listed by ConnectomeDB2025; inferred from the human pair; PMID 39128984
2. HJV: listed by ConnectomeDB2025; inferred from the human pair; PMID 22728873